Response to submergence

Organism: Erythranthe guttata
Source: Plant Reactome R-MGU-9030860; GO: response to water (GO:0009415)

Inferred computationally, by protein orthology, from the curated rice pathway; names of forms and residue numbers follow that pathway's proteins.

Part of: Responses to stimuli: abiotic stimuli and stresses
Sub-pathways:
- Underwater shoot and internode elongation

Members (sub-pathways included) (13): Migut.B00650.1, Migut.C00546.1, Migut.C01016.1, Migut.C01360.1, Migut.D02554.1, Migut.D02583.1, Migut.H00411.1, Migut.J00492.1, Migut.J01823.1, Migut.K00051.1, Migut.L00172.1, Migut.N02735.1, Migut.N03227.1